Pathway: Viral life cycle - HIV-1 - Chryseobacterium oryzae
KEGG pathway corz03250
Organism: Chryseobacterium oryzae (Prokaryotes > Bacteria > Bacteroidota > Chryseobacterium)
Projected from a reference pathway through KEGG orthologs, so not all of it need apply to this organism.
Class: Genetic Information Processing > Information processing in viruses

[Genes]
- MTP08_05965: peptidylprolyl isomerase [K03767; EC 5.2.1.8]
